Organism: Candidatus Methylomirabilis limnetica. Proteins placed by automatic annotation (unreviewed entries).

Sub-pathway: GDP-L-fucose from GDP-alpha-D-mannose
Step 2 of 2: GDP-L-fucose synthase (EC 1.1.1.271). Genes: fcl (CLG94_12095, A0A2T4TV67), fcl (CLG94_03000, A0A2T4TZW3)
  GDP-beta-L-fucose + NADP(+) = GDP-4-dehydro-alpha-D-rhamnose + NADPH + H(+) [RHEA:18885]

Pathway: GDP-L-fucose biosynthesis via de novo pathway (nucleotide-sugar biosynthesis) in Candidatus Methylomirabilis limnetica.
